Riboflavin biosynthesis in Idiomarina fontislapidosi

Class: Cofactor biosynthesis. Proteins placed by automatic annotation (unreviewed entries).

Sub-pathway: 2-hydroxy-3-oxobutyl phosphate from D-ribulose 5-phosphate
Step 1 of 1: 3,4-dihydroxy-2-butanone-4-phosphate synthase (EC 4.1.99.12). Genes: ribB (CWE25_08330, A0A432XWU8)
  D-ribulose 5-phosphate = (2S)-2-hydroxy-3-oxobutyl phosphate + formate + H(+) [RHEA:18457]

Sub-pathway: 5-amino-6-(D-ribitylamino)uracil from GTP
Step 2 of 4: diaminohydroxyphosphoribosylaminopyrimidine deaminase (EC 3.5.4.26); 5-amino-6-(5-phosphoribosylamino)uracil reductase (EC 1.1.1.193). Genes: ribD (CWE25_08325, A0A432XX72)
  2,5-diamino-6-hydroxy-4-(5-phosphoribosylamino)-pyrimidine + H2O + H(+) = 5-amino-6-(5-phospho-D-ribosylamino)uracil + NH4(+) [RHEA:21868]
  5-amino-6-(5-phospho-D-ribitylamino)uracil + NADP(+) = 5-amino-6-(5-phospho-D-ribosylamino)uracil + NADPH + H(+) [RHEA:17845]

Sub-pathway: riboflavin from 2-hydroxy-3-oxobutyl phosphate and 5-amino-6-(D-ribitylamino)uracil
Step 1 of 2: 6,7-dimethyl-8-ribityllumazine synthase (EC 2.5.1.78). Genes: ribH (CWE25_06145, A0A432Y8S1)
  (2S)-2-hydroxy-3-oxobutyl phosphate + 5-amino-6-(D-ribitylamino)uracil = 6,7-dimethyl-8-(1-D-ribityl)lumazine + phosphate + 2 H2O + H(+) [RHEA:26152]
